Organism: Saccharomyces cerevisiae S288C

Components:
RNR2 (Ribonucleoside-diphosphate reductase small chain 1, UniProt P09938)
RNR4 (Ribonucleoside-diphosphate reductase small chain 2, UniProt P49723)
YOR283W (Broad-specificity phosphatase YOR283W, UniProt Q12040)
WTM2 (Transcriptional modulator WTM2, UniProt Q12206)
WTM1 (Transcriptional modulator WTM1, UniProt Q12363)
SAS5 (Something about silencing protein 5, UniProt Q99314)

Evidence: machine learning method evidence used in automatic assertion (ECO:0008004)

Complex: Predicted complex RNR2-RNR4-SAS5-WTM1 and others
Complex Portal accession: CPX-27822